EMBL GEMs Porphyrobacter donghaensis DSM 16220: Transport
Organism: Porphyrobacter donghaensis DSM 16220
59 reactions and 18 genes.
The model file names no subsystems; reactions are grouped by the subsystem or pathway that their identifiers have in BiGG, VMH, KEGG or MetaCyc, so a group may be only a fragment of its pathway.

1. 2 Phosphoglycolate transport inout via proton symport
   H+ [extracellular space] + 2-Phosphoglycolate [extracellular space] <-> 2-Phosphoglycolate [cytosol] + H+ [cytosol]

2. 4-hydroxy-L-threonine transport
   4-Hydroxy-L-threonine [extracellular space] <-> 4-Hydroxy-L-threonine [periplasm]

3. Adenosine transport in via proton symport
   Adenosine [extracellular space] + H+ [extracellular space] -> Adenosine [cytosol] + H+ [cytosol]
   Genes: WP_086608740.1

4. L-arabinose transport via proton symport
   L-Arabinose [extracellular space] + H+ [extracellular space] <-> L-Arabinose [cytosol] + H+ [cytosol]

5. Beta Alanine transport in via proton symport
   Beta-Alanine [extracellular space] + H+ [extracellular space] -> Beta-Alanine [cytosol] + H+ [cytosol]

6. Cadminum transport out via antiport
   Cadmium [cytosol] + H+ [extracellular space] + Potassium [extracellular space] -> H+ [cytosol] + Potassium [cytosol] + Cadmium [extracellular space]
   Genes: WP_086608694.1

7. Oligo-cellulose (6) transport via ABC system
   ATP [cytosol] + H2O [cytosol] + Cellulose (n=6 repeating units) [extracellular space] -> ADP [cytosol] + H+ [cytosol] + Phosphate [cytosol] + Cellulose (n=6 repeating units) [cytosol]

8. Citrate transport in via Ni complex
   Citrate [extracellular space] + H+ [extracellular space] + Nickel [extracellular space] -> Citrate [cytosol] + H+ [cytosol] + Nickel [cytosol]

9. L cystine transport via ABC system
   ATP [cytosol] + H2O [cytosol] + L-Cystathionine [extracellular space] -> ADP [cytosol] + L-Cystathionine [cytosol] + H+ [cytosol] + Phosphate [cytosol]

10. Cytidine transport in via proton symport
   Cytidine [extracellular space] + H+ [extracellular space] -> Cytidine [cytosol] + H+ [cytosol]
   Genes: WP_086608740.1

11. Diacetyl transport out via proton antiport
   H+ [extracellular space] + Diacetyl [cytosol] -> H+ [cytosol] + Diacetyl [extracellular space]

12. Dextrin transport in via proton symport
   H+ [extracellular space] + Dextrin [extracellular space] -> H+ [cytosol] + Dextrin [cytosol]

13. Iron (II) transport via ABC system
   ATP [cytosol] + H2O [cytosol] + Fe2+ [extracellular space] -> ADP [cytosol] + Fe2+ [cytosol] + H+ [cytosol] + Phosphate [cytosol]
   Genes: WP_086607960.1

14. D-fructose transport via PEP:Pyr PTS
   Phosphoenolpyruvate [cytosol] + D-Fructose [extracellular space] -> D-Fructose 1-phosphate [cytosol] + Pyruvate [cytosol]
   Genes: WP_086606881.1

15. D-fructose transport in via proton symport (periplasm)
   D-Fructose [periplasm] + H+ [periplasm] -> D-Fructose [cytosol] + H+ [cytosol]
   Genes: WP_086608808.1

16. Fumarate reversible transport via symport
   Fumarate [extracellular space] + H+ [extracellular space] <-> Fumarate [cytosol] + H+ [cytosol]
   Genes: WP_086607319.1

17. D-galactonate transport via proton symport, reversible
   D-Galactonate [extracellular space] + H+ [extracellular space] <-> D-Galactonate [cytosol] + H+ [cytosol]
   Genes: WP_086606626.1

18. D galactose transport in via proton symport
   D-Galactose [extracellular space] + H+ [extracellular space] -> D-Galactose [cytosol] + H+ [cytosol]
   Genes: WP_086607098.1

19. D-galacturonate transport via proton symport, reversible
   D-Galacturonate [extracellular space] + H+ [extracellular space] <-> D-Galacturonate [cytosol] + H+ [cytosol]
   Genes: WP_086606626.1

20. D-gluconate transport via proton symport, reversible
   D-Gluconate [extracellular space] + H+ [extracellular space] <-> D-Gluconate [cytosol] + H+ [cytosol]

21. D-glucuronate transport via proton symport, reversible
   D-Glucuronate [extracellular space] + H+ [extracellular space] <-> D-Glucuronate [cytosol] + H+ [cytosol]
   Genes: WP_086606626.1

22. Glucan transport via ATP transporter
   ATP [cytosol] + H2O [cytosol] + Beta-1,3/1,4-glucan (Barley, n=6, Glc beta1->3,4 Glc) [extracellular space] -> ADP [cytosol] + H+ [cytosol] + Phosphate [cytosol] + Beta-1,3/1,4-glucan (Barley, n=6, Glc beta1->3,4 Glc) [cytosol]

23. Glucan transport via ATP transporter
   ATP [cytosol] + H2O [cytosol] + Beta-1,3/1,4-glucan (Barley, n=4, Glc beta1->3,4 Glc) [extracellular space] -> ADP [cytosol] + H+ [cytosol] + Phosphate [cytosol] + Beta-1,3/1,4-glucan (Barley, n=4, Glc beta1->3,4 Glc) [cytosol]

24. L glutamate transport via proton symport  reversible
   L-Glutamate [extracellular space] + H+ [extracellular space] <-> L-Glutamate [cytosol] + H+ [cytosol]
   Genes: WP_086607319.1

25. Na+/glutamate symport
   L-Glutamate [extracellular space] + Sodium [extracellular space] -> L-Glutamate [cytosol] + Sodium [cytosol]
   Genes: WP_086607319.1

26. Glycine betaine transport via proton symport, reversible
   Glycine betaine [extracellular space] + H+ [extracellular space] <-> Glycine betaine [cytosol] + H+ [cytosol]

27. Hexadecanoate transport via proton symport
   H+ [periplasm] + Hexadecanoate (n-C16:0) [periplasm] -> H+ [cytosol] + Hexadecanoate (n-C16:0) [cytosol]
   Genes: WP_086608368.1

28. Hexanesulfonate transport via ABC system
   ATP [cytosol] + H2O [cytosol] + Hexanesulfonate [extracellular space] -> ADP [cytosol] + H+ [cytosol] + Phosphate [cytosol] + Hexanesulfonate [cytosol]

29. Laminoribiose transport via ABC-transporter
   ATP [cytosol] + H2O [cytosol] + Laminaribiose [extracellular space] -> ADP [cytosol] + H+ [cytosol] + Phosphate [cytosol] + Laminaribiose [cytosol]

30. L lysine transport out via proton antiport reversible
   L-Lysine [cytosol] + H+ [extracellular space] -> H+ [cytosol] + L-Lysine [extracellular space]
   Genes: WP_086607400.1

31. L malate reversible transport via proton symport
   H+ [extracellular space] + L-Malate [extracellular space] <-> H+ [cytosol] + L-Malate [cytosol]
   Genes: WP_086607319.1

32. Malate transport via diffusion (periplasm to cytosol)
   H+ [periplasm] + L-Malate [periplasm] <-> H+ [cytosol] + L-Malate [cytosol]

33. MALTHPabc
   ATP [cytosol] + H2O [cytosol] + Maltoheptaose [extracellular space] -> ADP [cytosol] + H+ [cytosol] + Maltoheptaose [cytosol] + Phosphate [cytosol]

34. MAN6P transport inout via proton symport
   H+ [extracellular space] + D-Mannose 6-phosphate [extracellular space] <-> H+ [cytosol] + D-Mannose 6-phosphate [cytosol]

35. Magnesium transport in/out via permease (no H+)
   Magnesium [extracellular space] -> Magnesium [cytosol]
   Genes: WP_086609017.1 or WP_086609201.1

36. Manganese transport in via proton symport
   H+ [extracellular space] + Mn2+ [extracellular space] -> H+ [cytosol] + Mn2+ [cytosol]

37. O-antigen unit (O5) translocase
   H+ [periplasm] + Undecaprenyl diphosphate galactose-rhamnose-mannose-abequose-acetyl [cytosol] -> H+ [cytosol] + Undecaprenyl diphosphate galactose-rhamnose-mannose-abequose-acetyl [periplasm]

38. O-antigen unit (O5) translocase
   Undecaprenyl diphosphate galactose-rhamnose-mannose-abequose-acetyl [periplasm] -> Undecaprenyl diphosphate galactose-rhamnose-mannose-abequose-acetyl [extracellular space]

39. Octadecanoate transport via proton symport
   H+ [periplasm] + Octadecanoate (n-C18:0) [periplasm] -> H+ [cytosol] + Octadecanoate (n-C18:0) [cytosol]
   Genes: WP_086606818.1

40. Octadecenoate transport via proton symport
   H+ [periplasm] + Octadecenoate (n-C18:1) [periplasm] -> H+ [cytosol] + Octadecenoate (n-C18:1) [cytosol]
   Genes: WP_086606818.1

41. PACt2r
   H+ [extracellular space] + Phenylacetic acid [extracellular space] <-> H+ [cytosol] + Phenylacetic acid [cytosol]

42. Pdima translocase
   Phthiocerol dimycocerosate A (Mtb) [cytosol] -> Phthiocerol dimycocerosate A (Mtb) [extracellular space]

43. Phosphate transport via ABC system, EC 3.6.3.27
   ATP [cytosol] + H2O [cytosol] + Phosphate [extracellular space] -> ADP [cytosol] + H+ [cytosol] + 2 Phosphate [cytosol]
   Genes: WP_086607817.1

44. Nicotinamide riboside transport into periplasm
   N Ribosylnicotinamide C11H15N2O5 [extracellular space] -> N Ribosylnicotinamide C11H15N2O5 [periplasm]

45. Nicotinamide riboside transport
   N Ribosylnicotinamide C11H15N2O5 [periplasm] -> N Ribosylnicotinamide C11H15N2O5 [cytosol]
   Genes: WP_086606542.1

46. Sulfate transport in via proton symport
   H+ [extracellular space] + Sulfate [extracellular space] -> H+ [cytosol] + Sulfate [cytosol]
   Genes: WP_086608895.1 or WP_086609219.1

47. Sulfur diffusion
   Sulfur [extracellular space] <-> Sulfur [cytosol]
   Genes: none (spontaneous)

48. Sulfate transport via ABC system, EC 3.6.3.25
   ATP [cytosol] + H2O [cytosol] + Sulfate [extracellular space] -> ADP [cytosol] + H+ [cytosol] + Phosphate [cytosol] + Sulfate [cytosol]
   Genes: WP_086608895.1

49. Thymidine transport in via proton symport
   H+ [extracellular space] + Thymidine [extracellular space] -> H+ [cytosol] + Thymidine [cytosol]
   Genes: WP_086608740.1

50. Thiosulfate transport via ABC system, EC 3.6.3.25
   ATP [cytosol] + H2O [cytosol] + Thiosulfate [extracellular space] -> ADP [cytosol] + H+ [cytosol] + Phosphate [cytosol] + Thiosulfate [cytosol]
   Genes: WP_086608895.1

51. Xylotriose ABC transport
   ATP [cytosol] + H2O [cytosol] + Xylotriose [extracellular space] -> ADP [cytosol] + H+ [cytosol] + Phosphate [cytosol] + Xylotriose [cytosol]

52. Oligo-xylan ABC transport
   ATP [cytosol] + H2O [cytosol] + Xylan (4 backbone units, 1 glcur side chain) [extracellular space] -> ADP [cytosol] + H+ [cytosol] + Phosphate [cytosol] + Xylan (4 backbone units, 1 glcur side chain) [cytosol]

53. Xylobiose ABC transport
   ATP [cytosol] + H2O [cytosol] + Xylobiose [extracellular space] -> ADP [cytosol] + H+ [cytosol] + Phosphate [cytosol] + Xylobiose [cytosol]

54. Citrate transport in via Co complex
   Citrate [extracellular space] + Co2+ [extracellular space] + H+ [extracellular space] -> Citrate [cytosol] + Co2+ [cytosol] + H+ [cytosol]

55. Cobalt (Co+2) transport via diffusion (extracellular to cytoplasm)
   Co2+ [cytosol] <-> Co2+ [extracellular space]

56. Citrate transport in via Zn complex
   Citrate [extracellular space] + H+ [extracellular space] + Zinc [extracellular space] -> Citrate [cytosol] + H+ [cytosol] + Zinc [cytosol]

57. Zinc transport out via antiport
   Zinc [cytosol] + H+ [extracellular space] + Potassium [extracellular space] -> H+ [cytosol] + Potassium [cytosol] + Zinc [extracellular space]
   Genes: WP_086608694.1

58. Copper transport via ABC system, EC 3.6.3.4
   ATP [cytosol] + H2O [cytosol] + Cu2+ [extracellular space] -> ADP [cytosol] + Cu2+ [cytosol] + H+ [cytosol] + Phosphate [cytosol]
   Genes: WP_086607868.1

59. Copper export via ATPase, EC 3.6.3.4
   ATP [cytosol] + Cu2+ [cytosol] + H2O [cytosol] -> ADP [cytosol] + H+ [cytosol] + Phosphate [cytosol] + Cu2+ [extracellular space]
   Genes: WP_086607868.1

Genes: WP_086608740.1, WP_086608694.1, WP_086607868.1, WP_086607960.1, WP_086606881.1, WP_086608808.1, WP_086607319.1, WP_086606626.1, WP_086607098.1, WP_086608368.1, WP_086607400.1, WP_086609017.1, WP_086609201.1, WP_086606818.1, WP_086607817.1, WP_086606542.1, WP_086608895.1, WP_086609219.1